N(7)-methylguanine-tRNA biosynthesis in Flavobacterium weaverense

Class: tRNA modification. Proteins placed by automatic annotation (unreviewed entries).

Member: tRNA (guanine(46)-N(7))-methyltransferase (EC 2.1.1.33). Genes: trmB (BC961_0792, A0A3M0A028)
  guanosine(46) in tRNA + S-adenosyl-L-methionine = N(7)-methylguanosine(46) in tRNA + S-adenosyl-L-homocysteine [RHEA:42708]
